EMBL GEMs Spirulina major PCC 6313: Alanine and Aspartate Metabolism
Organism: Spirulina major PCC 6313
7 reactions and 9 genes.
The model file names no subsystems; reactions are grouped by the subsystem or pathway that their identifiers have in BiGG, VMH, KEGG or MetaCyc, so a group may be only a fragment of its pathway.

reaction | equation | compartment | EC | gene rule | PMID
Alanine racemase | L-Alanine <-> D-Alanine | cytosol | 5.1.1.1 | WP_072621028.1 | -
Aspartate semialdehyde dehydrogenase  irreversible | 4-Phospho-L-aspartate + H+ + NADPH -> L-Aspartate 4-semialdehyde + NADP+ + Phosphate | cytosol | 1.2.1.11 | WP_072619761.1 | -
L-asparaginase | L-Asparagine + H2O -> L-Aspartate + Ammonium | periplasm | 3.5.1.38 | - | -
L-asparaginase | L-Asparagine + H2O -> L-Aspartate + Ammonium | cytosol | 3.5.1.38 | WP_072619196.1 | -
Asparagine synthase (glutamine-hydrolysing) | L-Aspartate + ATP + L-Glutamine + H2O -> AMP + L-Asparagine + L-Glutamate + H+ + Diphosphate | cytosol | 6.3.5.4 | WP_072619754.1 or WP_072622850.1 | -
Aspartate transaminase | 2-Oxoglutarate + L-Aspartate <-> L-Glutamate + Oxaloacetate | cytosol | 2.6.1.1 | WP_072620148.1 or WP_072621457.1 or WP_084668999.1 | -
L-aspartase | L-Aspartate -> Fumarate + Ammonium | cytosol | 4.3.1.1 | WP_072619235.1 | -